A KEGG organism pathway
Organism: Ferrimonas lipolytica (Prokaryotes > Bacteria > other Gammaproteobacteria > Ferrimonas)
Derived from the reference map by orthology, which does not show that the pathway is active here.

Reaction sequence 1
Step 1: Pimeloyl-[acyl-carrier protein] => 8-Amino-7-oxononanoate. Pimeloyl-[acyl-carrier protein] + L-Alanine <=> 8-Amino-7-oxononanoate + Acyl-carrier protein + CO2 (R10124, EC 2.3.1.47). Catalysed by 8-amino-7-oxononanoate synthase: HER31_03485.
Step 2: New starting compound: Pimeloyl-CoA => 8-Amino-7-oxononanoate. Pimeloyl-CoA + L-Alanine <=> 8-Amino-7-oxononanoate + CoA + CO2 (R03210, EC 2.3.1.47). Catalysed by 8-amino-7-oxononanoate synthase: HER31_03485.
Step 3: 8-Amino-7-oxononanoate => 7,8-Diaminononanoate. S-Adenosyl-L-methionine + 8-Amino-7-oxononanoate <=> S-Adenosyl-4-methylthio-2-oxobutanoate + 7,8-Diaminononanoate (R03231, EC 2.6.1.62). Catalysed by adenosylmethionine---8-amino-7-oxononanoate aminotransferase: bioA (HER31_03475).
Step 4: 7,8-Diaminononanoate => Dethiobiotin. ATP + 7,8-Diaminononanoate + CO2 <=> ADP + Orthophosphate + Dethiobiotin (R03182, EC 6.3.3.3). Catalysed by dethiobiotin synthetase: bioD (HER31_03495).
Step 5: Dethiobiotin => Biotin. Dethiobiotin + Sulfur donor + 2 S-Adenosyl-L-methionine + 2 e- + 2 H+ <=> Biotin + 2 L-Methionine + 2 5'-Deoxyadenosine (R01078, EC 2.8.1.6). Catalysed by biotin synthase: bioB (HER31_03480).

Reaction sequence 2 (genes listed for only part of it)
Step 1: Malonyl-[acyl-carrier protein] => Malonyl-[acp] methyl ester. S-Adenosyl-L-methionine + Malonyl-[acyl-carrier protein] <=> S-Adenosyl-L-homocysteine + Malonyl-[acp] methyl ester (R09543, EC 2.1.1.197). Catalysed by malonyl-CoA O-methyltransferase: HER31_03490.
Step 2: Malonyl-[acp] methyl ester => 3-Ketoglutaryl-[acp] methyl ester. Malonyl-[acp] methyl ester + Malonyl-[acyl-carrier protein] <=> 3-Ketoglutaryl-[acp] methyl ester + CO2 + Acyl-carrier protein (R10115, EC 2.3.1.179, 2.3.1.41). Catalysed by 3-oxoacyl-[acyl-carrier-protein] synthase I: fabB (HER31_10025); 3-oxoacyl-[acyl-carrier-protein] synthase II: fabF (HER31_03615).
Step 3: 3-Ketoglutaryl-[acp] methyl ester => 3-Hydroxyglutaryl-[acp] methyl ester. 3-Ketoglutaryl-[acp] methyl ester + NADPH + H+ <=> 3-Hydroxyglutaryl-[acp] methyl ester + NADP+ (R10116, EC 1.1.1.100). Catalysed by 3-oxoacyl-[acyl-carrier protein] reductase: fabG (HER31_03605), HER31_11340.
Step 4: 3-Hydroxyglutaryl-[acp] methyl ester => Enoylglutaryl-[acp] methyl ester. 3-Hydroxyglutaryl-[acp] methyl ester <=> Enoylglutaryl-[acp] methyl ester + H2O (R10117, EC 4.2.1.59). Catalysed by 3-hydroxyacyl-[acyl-carrier-protein] dehydratase: fabZ (HER31_11130).
Step 5: Enoylglutaryl-[acp] methyl ester => Glutaryl-[acp] methyl ester. Reaction R10118. No gene is listed for this step.
Step 6: Glutaryl-[acp] methyl ester => 3-Ketopimeloyl-[acp] methyl ester. Glutaryl-[acp] methyl ester + Malonyl-[acyl-carrier protein] <=> 3-Ketopimeloyl-[acp] methyl ester + CO2 + Acyl-carrier protein (R10119, EC 2.3.1.179, 2.3.1.41). Catalysed by 3-oxoacyl-[acyl-carrier-protein] synthase I: fabB; 3-oxoacyl-[acyl-carrier-protein] synthase II: fabF.
Step 7: 3-Ketopimeloyl-[acp] methyl ester => 3-Hydroxypimeloyl-[acp] methyl ester. 3-Ketopimeloyl-[acp] methyl ester + NADPH + H+ <=> 3-Hydroxypimeloyl-[acp] methyl ester + NADP+ (R10120, EC 1.1.1.100). Catalysed by 3-oxoacyl-[acyl-carrier protein] reductase: fabG, HER31_11340.
Step 8: 3-Hydroxypimeloyl-[acp] methyl ester => Enoylpimeloyl-[acp] methyl ester. 3-Hydroxypimeloyl-[acp] methyl ester <=> Enoylpimeloyl-[acp] methyl ester + H2O (R10121, EC 4.2.1.59). Catalysed by 3-hydroxyacyl-[acyl-carrier-protein] dehydratase: fabZ.
Step 9: Enoylpimeloyl-[acp] methyl ester => Pimeloyl-[acyl-carrier protein] methyl ester. Reaction R10122. No gene is listed for this step.
Step 10: Pimeloyl-[acyl-carrier protein] methyl ester => Pimeloyl-[acyl-carrier protein]. Pimeloyl-[acyl-carrier protein] methyl ester + H2O <=> Pimeloyl-[acyl-carrier protein] + Methanol (R09725, EC 3.1.1.85). Catalysed by pimeloyl-[acyl-carrier protein] methyl ester esterase: bioH (HER31_16725).

Further reactions
* 8-Amino-7-(carboxyamino)nonanoate => Dethiobiotin. 8-Amino-7-(carboxyamino)nonanoate + ATP <=> Dethiobiotin + ADP + Orthophosphate (R12934, EC 6.3.3.3). Catalysed by dethiobiotin synthetase: bioD.
* Biotin => Biotinyl-5'-AMP. ATP + Biotin <=> Diphosphate + Biotinyl-5'-AMP (R01074, EC 6.3.4.15). Catalysed by BirA family transcriptional regulator, biotin operon repressor / biotin---[acetyl-CoA-carboxylase] ligase: birA (HER31_16900).
* Biotinyl-5'-AMP => Holo-[carboxylase]. Biotinyl-5'-AMP + Apo-[carboxylase] <=> AMP + Holo-[carboxylase] (R05145, EC 6.3.4.15). Catalysed by BirA family transcriptional regulator, biotin operon repressor / biotin---[acetyl-CoA-carboxylase] ligase: birA.

Name of this pathway: Biotin metabolism - Ferrimonas lipolytica
KEGG pathway fes00780
Class: Metabolism > Metabolism of cofactors and vitamins

Modules complete in this genome
* Biotin biosynthesis, pimeloyl-ACP/CoA => biotin (M00123)
